Pathway: Fatty acid biosynthesis - Streptantibioticus cattleyicolor NRRL 8057 = DSM 46488
KEGG pathway scy00061
Organism: Streptantibioticus cattleyicolor NRRL 8057 = DSM 46488 (Prokaryotes > Bacteria > Actinomycetota > Streptantibioticus)
Projected from a reference pathway through KEGG orthologs, so not all of it need apply to this organism.
Class: Metabolism > Lipid metabolism

Fatty acid biosynthesis, initiation (module M00082, complete in this genome):
1. Acetyl-CoA <=> Malonyl-CoA. ATP + Acetyl-CoA + HCO3- <=> ADP + Orthophosphate + Malonyl-CoA (R00742, EC 6.4.1.2). Catalysed by acetyl-CoA carboxylase, biotin carboxylase subunit: SCATT_50250; acetyl-CoA carboxylase biotin carboxyl carrier protein: SCATT_50240; acetyl-CoA/propionyl-CoA/long-chain acyl-CoA carboxylase, biotin carboxylase, biotin carboxyl carrier protein: SCATT_38040; acetyl-CoA/propionyl-CoA carboxylase carboxyl transferase subunit: SCATT_p14440.
2. Malonyl-CoA => Malonyl-[acyl-carrier protein]. Malonyl-CoA + Acyl-carrier protein <=> CoA + Malonyl-[acyl-carrier protein] (R01626, EC 2.3.1.39). Catalysed by [acyl-carrier-protein] S-malonyltransferase: SCATT_14920, SCATT_54960, SCATT_p05140, SCATT_p07150.
3. From the substrate of step 1: Acetyl-CoA => Acetyl-[acyl-carrier protein]. Reaction R01624. No gene is listed for this step.
4. Acetyl-[acyl-carrier protein] + Malonyl-[acyl-carrier protein] => Acetoacetyl-[acp]. Acetyl-[acyl-carrier protein] + Malonyl-[acyl-carrier protein] <=> Acetoacetyl-[acp] + CO2 + Acyl-carrier protein (R04355, EC 2.3.1.179). Catalysed by 3-oxoacyl-[acyl-carrier-protein] synthase II: SCATT_14950, SCATT_57600, SCATT_p04220.
Alternative to steps 3-4: Acetyl-CoA + Malonyl-[acyl-carrier protein] => Acetoacetyl-[acp]. Acetyl-CoA + Malonyl-[acyl-carrier protein] <=> Acetoacetyl-[acp] + CoA + CO2 (R10707, EC 2.3.1.180). Catalysed by 3-oxoacyl-[acyl-carrier-protein] synthase III: SCATT_02020, SCATT_14930, SCATT_14960, SCATT_42630, SCATT_p02510, SCATT_p08700, SCATT_p11390.

Further reactions:
Acetoacetyl-[acp] <=> (3R)-3-Hydroxybutanoyl-[acyl-carrier protein]. (3R)-3-Hydroxybutanoyl-[acyl-carrier protein] + NADP+ <=> Acetoacetyl-[acp] + NADPH + H+ (R04533, EC 1.1.1.100). Catalysed by 3-oxoacyl-[acyl-carrier protein] reductase: SCATT_01630, SCATT_06900, SCATT_10240, SCATT_34520, SCATT_56190, SCATT_p04180, SCATT_p06490, SCATT_p11400.
Butyryl-[acp] + Malonyl-[acyl-carrier protein] => 3-Oxohexanoyl-[acp]. Butyryl-[acp] + Malonyl-[acyl-carrier protein] <=> 3-Oxohexanoyl-[acp] + CO2 + Acyl-carrier protein (R04952, EC 2.3.1.179). Catalysed by 3-oxoacyl-[acyl-carrier-protein] synthase II: SCATT_14950, SCATT_57600, SCATT_p04220.
3-Oxohexanoyl-[acp] <=> (3R)-3-Hydroxyhexanoyl-[acyl-carrier protein]. (3R)-3-Hydroxyhexanoyl-[acyl-carrier protein] + NADP+ <=> 3-Oxohexanoyl-[acp] + NADPH + H+ (R04953, EC 1.1.1.100). Catalysed by 3-oxoacyl-[acyl-carrier protein] reductase: SCATT_01630, SCATT_06900, SCATT_10240, SCATT_34520, SCATT_56190, SCATT_p04180, SCATT_p06490, SCATT_p11400.
Hexanoyl-[acp] + Malonyl-[acyl-carrier protein] => 3-Oxooctanoyl-[acp]. Hexanoyl-[acp] + Malonyl-[acyl-carrier protein] <=> 3-Oxooctanoyl-[acp] + CO2 + Acyl-carrier protein (R04957, EC 2.3.1.179). Catalysed by 3-oxoacyl-[acyl-carrier-protein] synthase II: SCATT_14950, SCATT_57600, SCATT_p04220.
3-Oxooctanoyl-[acp] <=> (3R)-3-Hydroxyoctanoyl-[acyl-carrier protein]. (3R)-3-Hydroxyoctanoyl-[acyl-carrier protein] + NADP+ <=> 3-Oxooctanoyl-[acp] + NADPH + H+ (R04536, EC 1.1.1.100). Catalysed by 3-oxoacyl-[acyl-carrier protein] reductase: SCATT_01630, SCATT_06900, SCATT_10240, SCATT_34520, SCATT_56190, SCATT_p04180, SCATT_p06490, SCATT_p11400.
Octanoyl-[acp] + Malonyl-[acyl-carrier protein] => 3-Oxodecanoyl-[acp]. Octanoyl-[acp] + Malonyl-[acyl-carrier protein] <=> 3-Oxodecanoyl-[acp] + CO2 + Acyl-carrier protein (R04960, EC 2.3.1.179). Catalysed by 3-oxoacyl-[acyl-carrier-protein] synthase II: SCATT_14950, SCATT_57600, SCATT_p04220.
3-Oxodecanoyl-[acp] <=> (3R)-3-Hydroxydecanoyl-[acyl-carrier protein]. (3R)-3-Hydroxydecanoyl-[acyl-carrier protein] + NADP+ <=> 3-Oxodecanoyl-[acp] + NADPH (R04534, EC 1.1.1.100). Catalysed by 3-oxoacyl-[acyl-carrier protein] reductase: SCATT_01630, SCATT_06900, SCATT_10240, SCATT_34520, SCATT_56190, SCATT_p04180, SCATT_p06490, SCATT_p11400.
Decanoyl-[acp] + Malonyl-[acyl-carrier protein] => 3-Oxododecanoyl-[acp]. Decanoyl-[acp] + Malonyl-[acyl-carrier protein] <=> 3-Oxododecanoyl-[acp] + CO2 + Acyl-carrier protein (R04963, EC 2.3.1.179). Catalysed by 3-oxoacyl-[acyl-carrier-protein] synthase II: SCATT_14950, SCATT_57600, SCATT_p04220.
3-Oxododecanoyl-[acp] <=> (3R)-3-Hydroxydodecanoyl-[acyl-carrier protein]. (3R)-3-Hydroxydodecanoyl-[acyl-carrier protein] + NADP+ <=> 3-Oxododecanoyl-[acp] + NADPH + H+ (R04964, EC 1.1.1.100). Catalysed by 3-oxoacyl-[acyl-carrier protein] reductase: SCATT_01630, SCATT_06900, SCATT_10240, SCATT_34520, SCATT_56190, SCATT_p04180, SCATT_p06490, SCATT_p11400.
Dodecanoyl-[acyl-carrier protein] + Malonyl-[acyl-carrier protein] => 3-Oxotetradecanoyl-[acp]. Dodecanoyl-[acyl-carrier protein] + Malonyl-[acyl-carrier protein] <=> 3-Oxotetradecanoyl-[acp] + CO2 + Acyl-carrier protein (R04726, EC 2.3.1.179). Catalysed by 3-oxoacyl-[acyl-carrier-protein] synthase II: SCATT_14950, SCATT_57600, SCATT_p04220.
3-Oxotetradecanoyl-[acp] <=> (3R)-3-Hydroxytetradecanoyl-[acyl-carrier protein]. (3R)-3-Hydroxytetradecanoyl-[acyl-carrier protein] + NADP+ <=> 3-Oxotetradecanoyl-[acp] + NADPH + H+ (R04566, EC 1.1.1.100). Catalysed by 3-oxoacyl-[acyl-carrier protein] reductase: SCATT_01630, SCATT_06900, SCATT_10240, SCATT_34520, SCATT_56190, SCATT_p04180, SCATT_p06490, SCATT_p11400.
Tetradecanoyl-[acp] + Malonyl-[acyl-carrier protein] => 3-Oxohexadecanoyl-[acp]. Tetradecanoyl-[acp] + Malonyl-[acyl-carrier protein] <=> 3-Oxohexadecanoyl-[acp] + CO2 + Acyl-carrier protein (R04968, EC 2.3.1.179). Catalysed by 3-oxoacyl-[acyl-carrier-protein] synthase II: SCATT_14950, SCATT_57600, SCATT_p04220.
3-Oxohexadecanoyl-[acp] <=> (3R)-3-Hydroxypalmitoyl-[acyl-carrier protein]. (3R)-3-Hydroxypalmitoyl-[acyl-carrier protein] + NADP+ <=> 3-Oxohexadecanoyl-[acp] + NADPH + H+ (R04543, EC 1.1.1.100). Catalysed by 3-oxoacyl-[acyl-carrier protein] reductase: SCATT_01630, SCATT_06900, SCATT_10240, SCATT_34520, SCATT_56190, SCATT_p04180, SCATT_p06490, SCATT_p11400.
Hexadecanoic acid => Palmitoyl-CoA. ATP + Hexadecanoic acid + CoA <=> AMP + Palmitoyl-CoA + Diphosphate (R01280, EC 6.2.1.3). Catalysed by long-chain-fatty-acid---CoA ligase: SCATT_07590, SCATT_08990, SCATT_12590, SCATT_16050, SCATT_34540, SCATT_49050.
Acyl-[acyl-carrier protein] + Malonyl-[acyl-carrier protein] => 3-Oxoacyl-[acyl-carrier protein]. Acyl-[acyl-carrier protein] + Malonyl-[acyl-carrier protein] <=> 3-Oxoacyl-[acyl-carrier protein] + CO2 + Acyl-carrier protein (R02768, EC 2.3.1.179). Catalysed by 3-oxoacyl-[acyl-carrier-protein] synthase II: SCATT_14950, SCATT_57600, SCATT_p04220.
3-Oxoacyl-[acyl-carrier protein] <=> (3R)-3-Hydroxyacyl-[acyl-carrier protein]. (3R)-3-Hydroxyacyl-[acyl-carrier protein] + NADP+ <=> 3-Oxoacyl-[acyl-carrier protein] + NADPH + H+ (R02767, EC 1.1.1.100). Catalysed by 3-oxoacyl-[acyl-carrier protein] reductase: SCATT_01630, SCATT_06900, SCATT_10240, SCATT_34520, SCATT_56190, SCATT_p04180, SCATT_p06490, SCATT_p11400.
Hexadecanoyl-[acp] + Malonyl-[acyl-carrier protein] => 3-Oxostearoyl-[acp]. Hexadecanoyl-[acp] + Malonyl-[acyl-carrier protein] <=> 3-Oxostearoyl-[acp] + Acyl-carrier protein + CO2 (R07762, EC 2.3.1.179). Catalysed by 3-oxoacyl-[acyl-carrier-protein] synthase II: SCATT_14950, SCATT_57600, SCATT_p04220.
3-Oxostearoyl-[acp] <=> (3R)-3-Hydroxyoctadecanoyl-[acyl-carrier protein]. 3-Oxostearoyl-[acp] + NADPH + H+ <=> (3R)-3-Hydroxyoctadecanoyl-[acyl-carrier protein] + NADP+ (R07763, EC 1.1.1.100). Catalysed by 3-oxoacyl-[acyl-carrier protein] reductase: SCATT_01630, SCATT_06900, SCATT_10240, SCATT_34520, SCATT_56190, SCATT_p04180, SCATT_p06490, SCATT_p11400.
Long-chain fatty acid => Long-chain acyl-CoA. ATP + Long-chain fatty acid + CoA <=> AMP + Diphosphate + Long-chain acyl-CoA (R00390, EC 6.2.1.3). Catalysed by long-chain-fatty-acid---CoA ligase: SCATT_07590, SCATT_08990, SCATT_12590, SCATT_16050, SCATT_34540, SCATT_49050.

Compounds on the reference map, across all species:
Acetyl-CoA; Malonyl-CoA; Palmitoyl-CoA; Acyl-[acyl-carrier protein]; Acyl-carrier protein; Hexadecanoic acid; Malonate; Long-chain fatty acid; 3-Oxoacyl-[acyl-carrier protein]; trans-2,3-Dehydroacyl-[acyl-carrier protein]; (9Z)-Octadecenoic acid; Oleoyl-[acyl-carrier protein]; Malonyl-[acyl-carrier protein]; (3R)-3-Hydroxyacyl-[acyl-carrier protein]; Octadecanoic acid; Decanoic acid; Dodecanoic acid; Long-chain acyl-CoA; Acetyl-[acyl-carrier protein]; Octadecanoyl-[acyl-carrier protein]; cis-Dec-3-enoyl-[acp]; But-2-enoyl-[acyl-carrier protein]; (3R)-3-Hydroxybutanoyl-[acyl-carrier protein]; (3R)-3-Hydroxydecanoyl-[acyl-carrier protein]; (3R)-3-Hydroxyoctanoyl-[acyl-carrier protein]; (3R)-3-Hydroxypalmitoyl-[acyl-carrier protein]; (3R)-3-Hydroxytetradecanoyl-[acyl-carrier protein]; Dodecanoyl-[acyl-carrier protein]; Acetoacetyl-[acp]; Butyryl-[acp]; 3-Oxohexanoyl-[acp]; (3R)-3-Hydroxyhexanoyl-[acyl-carrier protein]; trans-Hex-2-enoyl-[acp]; Hexanoyl-[acp]; 3-Oxooctanoyl-[acp]; trans-Oct-2-enoyl-[acp]; Octanoyl-[acp]; 3-Oxodecanoyl-[acp]; trans-Dec-2-enoyl-[acp]; Decanoyl-[acp]; 3-Oxododecanoyl-[acp]; (3R)-3-Hydroxydodecanoyl-[acyl-carrier protein]; trans-Dodec-2-enoyl-[acp]; 3-Oxotetradecanoyl-[acp]; trans-Tetradec-2-enoyl-[acp]; Tetradecanoyl-[acp]; 3-Oxohexadecanoyl-[acp]; trans-Hexadec-2-enoyl-[acp]; Hexadecanoyl-[acp]; Octanoic acid; Tetradecanoic acid; (9Z)-Hexadecenoic acid; 3-Oxostearoyl-[acp]; (3R)-3-Hydroxyoctadecanoyl-[acyl-carrier protein]; (2E)-Octadecenoyl-[acp]; Hexadecenoyl-[acyl-carrier protein]; Long-chain acyl-[acyl-carrier protein]; n-7 Unsaturated acyl-[acyl-carrier protein]

Modules complete in this genome:
beta-Oxidation, acyl-CoA synthesis (M00086)
Fatty acid biosynthesis, initiation (M00082)

Related pathways:
Citrate cycle (TCA cycle); Fatty acid degradation; Mycolic acid biosynthesis; beta-Alanine metabolism; Glycerolipid metabolism; Glycerophospholipid metabolism; Pyruvate metabolism; Lipoic acid metabolism
